EMBL GEMs Maribius pelagius DSM 26893: Pyruvate metabolism
Organism: Maribius pelagius DSM 26893
10 reactions and 9 genes.
The model file names no subsystems; reactions are grouped by the subsystem or pathway that their identifiers have in BiGG, VMH, KEGG or MetaCyc, so a group may be only a fragment of its pathway.

1. Acetate kinase, EC 2.7.2.15
   Acetate + ATP ⇌ Acetyl phosphate + ADP  (cytosol)
   Genes: WP_091845539.1

2. Acetyl-CoA synthetase, EC 6.2.1.1
   Acetate + ATP + CoA → Acetyl-CoA + AMP + Diphosphate  (cytosol)
   Genes: WP_091842872.1 or WP_091846159.1

3. Aldose reductase (acetol)
   Acetol + H+ + NADPH → (S)-Propane-1,2-diol + NADP+  (cytosol)

4. Lactate racemase, EC 5.1.2.1
   L-Lactate ⇌ D-Lactate  (cytosol)

5. D-lactate dehydrogenase, EC 1.1.1.28
   D-Lactate + NAD+ ⇌ H+ + NADH + Pyruvate  (cytosol)
   Genes: WP_091845281.1

6. Pyruvate decarboxylase, EC 4.1.1.1
   H+ + Pyruvate → Acetaldehyde + CO2  (cytosol)
   Genes: WP_091844499.1

7. Alcohol dehydrogenase  reverse rxn  acetaldehyde   ethanol, EC 1.1.1.71
   Acetaldehyde + H+ + NADH → Ethanol + NAD+  (cytosol)
   Genes: WP_091843511.1 or WP_091845551.1

8. Alcohol dehydrogenase (ethanol), EC 1.1.1.71
   Ethanol + NAD+ ⇌ Acetaldehyde + H+ + NADH  (cytosol)
   Genes: WP_091843511.1 or WP_091845140.1 or WP_091845551.1

9. D-Lactaldehyde NAD+ oxidoreductase (glutathione-formylating)
   Reduced glutathione + D-Lactaldehyde + NAD+ ⇌ H+ + (R)-S-Lactoylglutathione + NADH  (cytosol)
   Genes: WP_091845140.1

10. Oxaloacetate decarboxylase, EC 4.1.1.3
   H+ + Oxaloacetate → CO2 + Pyruvate  (cytosol)
   Genes: WP_091843769.1

Genes: WP_091845539.1, WP_091842872.1, WP_091846159.1, WP_091843511.1, WP_091845551.1, WP_091845140.1, WP_091845281.1, WP_091843769.1, WP_091844499.1